# Purine metabolism - Hydrogenophaga crassostreae
KEGG pathway hyl00230
Organism: Hydrogenophaga crassostreae (Prokaryotes > Bacteria > Betaproteobacteria > Hydrogenophaga)
Projected from a reference pathway through KEGG orthologs, so not all of it need apply to this organism.
Only part of this genome's gene assignments is listed here.
Class: Metabolism > Nucleotide metabolism

De novo purine biosynthesis, PRPP + glutamine => IMP (module M00048, complete in this genome):
Step 1: 5-Phospho-alpha-D-ribose 1-diphosphate + L-Glutamine => 5-Phosphoribosylamine. 5-Phosphoribosylamine + Diphosphate + L-Glutamate <=> L-Glutamine + 5-Phospho-alpha-D-ribose 1-diphosphate + H2O (R01072, EC 2.4.2.14). Catalysed by amidophosphoribosyltransferase: LPB072_05470.
Step 2: 5-Phosphoribosylamine => 5'-Phosphoribosylglycinamide. ATP + 5-Phosphoribosylamine + Glycine <=> ADP + Orthophosphate + 5'-Phosphoribosylglycinamide (R04144, EC 6.3.4.13). Catalysed by phosphoribosylamine---glycine ligase: LPB072_12880.
Step 3: 5'-Phosphoribosylglycinamide => 5'-Phosphoribosyl-N-formylglycinamide. 10-Formyltetrahydrofolate + 5'-Phosphoribosylglycinamide <=> Tetrahydrofolate + 5'-Phosphoribosyl-N-formylglycinamide (R04325, EC 2.1.2.2). Catalysed by phosphoribosylglycinamide formyltransferase 1: LPB072_05630. Alternatively: Formate + ATP + 5'-Phosphoribosylglycinamide <=> ADP + Orthophosphate + 5'-Phosphoribosyl-N-formylglycinamide (R06974, EC 6.3.1.21). Catalysed by phosphoribosylglycinamide formyltransferase 2: LPB072_02830.
Step 4: 5'-Phosphoribosyl-N-formylglycinamide => 2-(Formamido)-N1-(5'-phosphoribosyl)acetamidine. ATP + 5'-Phosphoribosyl-N-formylglycinamide + L-Glutamine + H2O <=> ADP + Orthophosphate + 2-(Formamido)-N1-(5'-phosphoribosyl)acetamidine + L-Glutamate (R04463, EC 6.3.5.3). Catalysed by phosphoribosylformylglycinamidine synthase: LPB072_12540.
Step 5: 2-(Formamido)-N1-(5'-phosphoribosyl)acetamidine => Aminoimidazole ribotide. ATP + 2-(Formamido)-N1-(5'-phosphoribosyl)acetamidine <=> ADP + Orthophosphate + Aminoimidazole ribotide (R04208, EC 6.3.3.1). Catalysed by phosphoribosylformylglycinamidine cyclo-ligase: LPB072_15555.
Step 6: Aminoimidazole ribotide => 5-Carboxyamino-1-(5-phospho-D-ribosyl)imidazole. ATP + Aminoimidazole ribotide + HCO3- <=> ADP + Orthophosphate + 5-Carboxyamino-1-(5-phospho-D-ribosyl)imidazole (R07404, EC 6.3.4.18). Catalysed by 5-(carboxyamino)imidazole ribonucleotide synthase: LPB072_21710.
Step 7: 5-Carboxyamino-1-(5-phospho-D-ribosyl)imidazole <=> 1-(5-Phospho-D-ribosyl)-5-amino-4-imidazolecarboxylate (R07405, EC 5.4.99.18). Catalysed by 5-(carboxyamino)imidazole ribonucleotide mutase: LPB072_21715.
Step 8: 1-(5-Phospho-D-ribosyl)-5-amino-4-imidazolecarboxylate <=> 1-(5'-Phosphoribosyl)-5-amino-4-(N-succinocarboxamide)-imidazole. ATP + 1-(5-Phospho-D-ribosyl)-5-amino-4-imidazolecarboxylate + L-Aspartate <=> ADP + Orthophosphate + 1-(5'-Phosphoribosyl)-5-amino-4-(N-succinocarboxamide)-imidazole (R04591, EC 6.3.2.6). Catalysed by phosphoribosylaminoimidazole-succinocarboxamide synthase: LPB072_21790.
Step 9: 1-(5'-Phosphoribosyl)-5-amino-4-(N-succinocarboxamide)-imidazole <=> 1-(5'-Phosphoribosyl)-5-amino-4-imidazolecarboxamide. 1-(5'-Phosphoribosyl)-5-amino-4-(N-succinocarboxamide)-imidazole <=> Fumarate + 1-(5'-Phosphoribosyl)-5-amino-4-imidazolecarboxamide (R04559, EC 4.3.2.2). Catalysed by adenylosuccinate lyase: LPB072_22405.
Step 10: 1-(5'-Phosphoribosyl)-5-amino-4-imidazolecarboxamide => 1-(5'-Phosphoribosyl)-5-formamido-4-imidazolecarboxamide. 10-Formyltetrahydrofolate + 1-(5'-Phosphoribosyl)-5-amino-4-imidazolecarboxamide <=> Tetrahydrofolate + 1-(5'-Phosphoribosyl)-5-formamido-4-imidazolecarboxamide (R04560, EC 2.1.2.3). Catalysed by phosphoribosylaminoimidazolecarboxamide formyltransferase / IMP cyclohydrolase: LPB072_19410.
Step 11: 1-(5'-Phosphoribosyl)-5-formamido-4-imidazolecarboxamide <=> IMP. IMP + H2O <=> 1-(5'-Phosphoribosyl)-5-formamido-4-imidazolecarboxamide (R01127, EC 3.5.4.10). Catalysed by phosphoribosylaminoimidazolecarboxamide formyltransferase / IMP cyclohydrolase: LPB072_19410.

Adenine ribonucleotide degradation, AMP => Urate (module M00958, complete in this genome):
Step 1: AMP => IMP. Reaction R00181.
Step 2: IMP => Inosine. IMP + H2O <=> Inosine + Orthophosphate (R01126, EC 3.1.3.5). Catalysed by 5'-nucleotidase: LPB072_02995; 5'/3'-nucleotidase: LPB072_13930.
Step 3: From the substrate of step 1: AMP => Adenosine. AMP + H2O <=> Adenosine + Orthophosphate (R00183, EC 3.1.3.5). Catalysed by 5'-nucleotidase: LPB072_02995; 5'/3'-nucleotidase: LPB072_13930.
Step 4: Adenosine => Inosine. Adenosine + H2O <=> Inosine + Ammonia (R01560, EC 3.5.4.4). Catalysed by purine-nucleoside/S-methyl-5'-thioadenosine phosphorylase / adenosine deaminase: LPB072_09715.
Step 5: Inosine <=> Hypoxanthine. Inosine + Orthophosphate <=> Hypoxanthine + alpha-D-Ribose 1-phosphate (R01863, EC 2.4.2.1). Catalysed by purine-nucleoside/S-methyl-5'-thioadenosine phosphorylase / adenosine deaminase: LPB072_09715; purine/pyrimidine-nucleoside phosphorylase: LPB072_05400.
Step 6: Hypoxanthine => Xanthine. Hypoxanthine + NAD+ + H2O <=> Xanthine + NADH + H+ (R01768, EC 1.17.1.4). Catalysed by xanthine dehydrogenase small subunit: LPB072_06270; xanthine dehydrogenase large subunit: LPB072_06265.
Step 7: Xanthine => Urate. Xanthine + NAD+ + H2O <=> Urate + NADH + H+ (R02103, EC 1.17.1.4). Catalysed by xanthine dehydrogenase small subunit: LPB072_06270; xanthine dehydrogenase large subunit: LPB072_06265.

Guanine ribonucleotide biosynthesis, IMP => GDP,GTP (module M00050, complete in this genome):
Step 1: IMP => Xanthosine 5'-phosphate. IMP + NAD+ + H2O <=> Xanthosine 5'-phosphate + NADH + H+ (R01130, EC 1.1.1.205). Catalysed by IMP dehydrogenase: LPB072_11790.
Step 2: Xanthosine 5'-phosphate => GMP. ATP + Xanthosine 5'-phosphate + Ammonia <=> AMP + Diphosphate + GMP (R01230, EC 6.3.5.2). Catalysed by GMP synthase (glutamine-hydrolysing): LPB072_01320, LPB072_11785. Alternatively: ATP + Xanthosine 5'-phosphate + L-Glutamine + H2O <=> AMP + Diphosphate + GMP + L-Glutamate (R01231, EC 6.3.5.2). Catalysed by GMP synthase (glutamine-hydrolysing): LPB072_01320, LPB072_11785.
Step 3: GMP <=> GDP. ATP + GMP <=> ADP + GDP (R00332, EC 2.7.4.8). Catalysed by guanylate kinase: LPB072_05265.
Step 4: GDP <=> GTP. ATP + GDP <=> ADP + GTP (R00330, EC 2.7.4.6). Catalysed by nucleoside-diphosphate kinase: LPB072_10750.

Adenine ribonucleotide biosynthesis, IMP => ADP,ATP (module M00049, complete in this genome):
Step 1: IMP => N6-(1,2-Dicarboxyethyl)-AMP. GTP + IMP + L-Aspartate <=> GDP + Orthophosphate + N6-(1,2-Dicarboxyethyl)-AMP (R01135, EC 6.3.4.4). Catalysed by adenylosuccinate synthase: LPB072_10825.
Step 2: N6-(1,2-Dicarboxyethyl)-AMP => AMP. N6-(1,2-Dicarboxyethyl)-AMP <=> Fumarate + AMP (R01083, EC 4.3.2.2). Catalysed by adenylosuccinate lyase: LPB072_22405.
Step 3: AMP <=> ADP. ATP + AMP <=> 2 ADP (R00127, EC 2.7.4.3). Catalysed by adenylate kinase: LPB072_12965.
Step 4: ADP <=> ATP. ATP + NDP <=> ADP + Nucleoside triphosphate (R00331, EC 2.7.4.6). Catalysed by nucleoside-diphosphate kinase: LPB072_10750.

Deoxyribonucleotide biosynthesis, ADP/GDP/CDP/UDP => dATP/dGTP/dCTP/dUTP (module M00053, complete in this genome):
Step 1: ADP => dADP. dADP + Thioredoxin disulfide + H2O <=> Thioredoxin + ADP (R02017, EC 1.17.4.1). Catalysed by ribonucleoside-diphosphate reductase alpha chain: LPB072_02865, LPB072_21980; ribonucleoside-diphosphate reductase beta chain: LPB072_02860.
Step 2: dADP <=> dATP. ATP + dADP <=> ADP + dATP (R01137, EC 2.7.4.6). Catalysed by nucleoside-diphosphate kinase: LPB072_10750.
Step 3: New starting compound: GDP => dGDP. dGDP + Thioredoxin disulfide + H2O <=> GDP + Thioredoxin (R02019, EC 1.17.4.1). Catalysed by ribonucleoside-diphosphate reductase alpha chain: LPB072_02865, LPB072_21980; ribonucleoside-diphosphate reductase beta chain: LPB072_02860.
Step 4: dGDP <=> dGTP. ATP + dGDP <=> ADP + dGTP (R01857, EC 2.7.4.6). Catalysed by nucleoside-diphosphate kinase: LPB072_10750.
Step 5: New starting compound: CDP => dCDP. dCDP + Thioredoxin disulfide + H2O <=> Thioredoxin + CDP (R02024, EC 1.17.4.1). Catalysed by ribonucleoside-diphosphate reductase alpha chain: LPB072_02865, LPB072_21980; ribonucleoside-diphosphate reductase beta chain: LPB072_02860.
Step 6: dCDP => dCTP. ATP + dCDP <=> ADP + dCTP (R02326, EC 2.7.4.6). Catalysed by nucleoside-diphosphate kinase: LPB072_10750.
Step 7: New starting compound: UDP => dUDP. dUDP + Thioredoxin disulfide + H2O <=> Thioredoxin + UDP (R02018, EC 1.17.4.1). Catalysed by ribonucleoside-diphosphate reductase alpha chain: LPB072_02865, LPB072_21980; ribonucleoside-diphosphate reductase beta chain: LPB072_02860.
Step 8: dUDP => dUTP. ATP + dUDP <=> ADP + dUTP (R02331, EC 2.7.4.6). Catalysed by nucleoside-diphosphate kinase: LPB072_10750.

Guanine ribonucleotide degradation, GMP => Urate (module M00959, complete in this genome):
Step 1: GMP => Guanosine. GMP + H2O <=> Guanosine + Orthophosphate (R01227, EC 3.1.3.5). Catalysed by 5'-nucleotidase: LPB072_02995; 5'/3'-nucleotidase: LPB072_13930.
Step 2: Guanosine <=> Guanine. Guanosine + Orthophosphate <=> Guanine + alpha-D-Ribose 1-phosphate (R02147, EC 2.4.2.1). Catalysed by purine-nucleoside/S-methyl-5'-thioadenosine phosphorylase / adenosine deaminase: LPB072_09715; purine/pyrimidine-nucleoside phosphorylase: LPB072_05400.
Step 3: Guanine => Xanthine. Guanine + H2O <=> Xanthine + Ammonia (R01676, EC 3.5.4.3). Catalysed by guanine deaminase: LPB072_04005.
Step 4: Xanthine => Urate. Reaction R02103 (LPB072_06270, LPB072_06265), as in step 7 of module M00958.

Further reactions:
5-Hydroxyisourate => 5-Hydroxy-2-oxo-4-ureido-2,5-dihydro-1H-imidazole-5-carboxylate. 5-Hydroxyisourate + H2O <=> 5-Hydroxy-2-oxo-4-ureido-2,5-dihydro-1H-imidazole-5-carboxylate (R06601, EC 3.5.2.17). Catalysed by 5-hydroxyisourate hydrolase: LPB072_16530.
(S)-Allantoin <=> Allantoate. (S)-Allantoin + H2O <=> Allantoate (R02425, EC 3.5.2.5). Catalysed by allantoinase: LPB072_16540.
D-Ribose 5-phosphate => 5-Phospho-alpha-D-ribose 1-diphosphate. ATP + D-Ribose 5-phosphate <=> AMP + 5-Phospho-alpha-D-ribose 1-diphosphate (R01049, EC 2.7.6.1). Catalysed by ribose-phosphate pyrophosphokinase: LPB072_09705, LPB072_18635.
1-(5'-Phosphoribosyl)-5-amino-4-imidazolecarboxamide <=> 5-Amino-4-imidazolecarboxyamide. 1-(5'-Phosphoribosyl)-5-amino-4-imidazolecarboxamide + Diphosphate <=> 5-Amino-4-imidazolecarboxyamide + 5-Phospho-alpha-D-ribose 1-diphosphate (R04378, EC 2.4.2.7). Catalysed by adenine phosphoribosyltransferase: LPB072_22860.
AMP => Adenine. AMP + H2O <=> Adenine + D-Ribose 5-phosphate (R00182, EC 3.2.2.4). Catalysed by AMP nucleosidase: LPB072_20765.
Adenine => Hypoxanthine. Adenine + H2O <=> Hypoxanthine + Ammonia (R01244, EC 3.5.4.2). Catalysed by adenine deaminase: LPB072_06305.
dAMP <=> dADP. ATP + dAMP <=> ADP + dADP (R01547, EC 2.7.4.3). Catalysed by adenylate kinase: LPB072_12965.
dAMP <=> Deoxyadenosine. dAMP + H2O <=> Deoxyadenosine + Orthophosphate (R02088, EC 3.1.3.5). Catalysed by 5'-nucleotidase: LPB072_02995; 5'/3'-nucleotidase: LPB072_13930.
AMP <=> Adenine. AMP + Diphosphate <=> Adenine + 5-Phospho-alpha-D-ribose 1-diphosphate (R00190, EC 2.4.2.7). Catalysed by adenine phosphoribosyltransferase: LPB072_22860.
Adenosine <=> AMP. ATP + Adenosine <=> ADP + AMP (R00185, EC 2.7.1.20). Catalysed by adenosine kinase: LPB072_20775.
Adenosine <=> Adenine. Adenosine + Orthophosphate <=> Adenine + alpha-D-Ribose 1-phosphate (R01561, EC 2.4.2.1). Catalysed by purine-nucleoside/S-methyl-5'-thioadenosine phosphorylase / adenosine deaminase: LPB072_09715; purine/pyrimidine-nucleoside phosphorylase: LPB072_05400.
Xanthosine 5'-phosphate => Xanthosine. Xanthosine 5'-phosphate + H2O <=> Xanthosine + Orthophosphate (R02719, EC 3.1.3.5). Catalysed by 5'-nucleotidase: LPB072_02995; 5'/3'-nucleotidase: LPB072_13930.
Xanthosine <=> Xanthine. Xanthosine + Orthophosphate <=> Xanthine + alpha-D-Ribose 1-phosphate (R02297, EC 2.4.2.1). Catalysed by purine/pyrimidine-nucleoside phosphorylase: LPB072_05400.
Urea => HCO3- + Ammonia. Urea + 2 H2O <=> HCO3- + 2 Ammonia (R13420, EC 3.5.1.5). Catalysed by urease subunit alpha: LPB072_05765; urease subunit beta: LPB072_05770; urease subunit gamma: LPB072_05775.
P1,P4-Bis(5'-adenosyl)tetraphosphate => ADP. P1,P4-Bis(5'-adenosyl)tetraphosphate + H2O <=> 2 ADP (R00125, EC 3.6.1.41). Catalysed by bis(5'-nucleosyl)-tetraphosphatase (symmetrical): LPB072_04040.
ATP => 3',5'-Cyclic AMP. ATP <=> 3',5'-Cyclic AMP + Diphosphate (R00089, EC 4.6.1.1). Catalysed by adenylate cyclase: LPB072_11755, LPB072_22460.
GMP => IMP. IMP + Ammonia + NADP+ <=> GMP + NADPH + H+ (R01134, EC 1.7.1.7). Catalysed by GMP reductase: LPB072_14475.
dGTP => dGMP. dGTP + H2O <=> dGMP + Diphosphate (R01855, EC 3.6.1.-). Catalysed by XTP/dITP diphosphohydrolase: LPB072_05290.
dGMP <=> Deoxyguanosine. dGMP + H2O <=> Deoxyguanosine + Orthophosphate (R01968, EC 3.1.3.5). Catalysed by 5'-nucleotidase: LPB072_02995; 5'/3'-nucleotidase: LPB072_13930.
dGMP <=> dGDP. ATP + dGMP <=> ADP + dGDP (R02090, EC 2.7.4.8). Catalysed by guanylate kinase: LPB072_05265.
N6-Succino-2-amino-2'-deoxyadenylate => dZMP. N6-Succino-2-amino-2'-deoxyadenylate <=> dZMP + Fumarate (R12851, EC 4.3.2.2). Catalysed by adenylosuccinate lyase: LPB072_22405.
dZMP => dZDP. dZMP + ATP <=> dZDP + ADP (R12852, EC 2.7.4.8). Catalysed by guanylate kinase: LPB072_05265.
dZDP => dZTP. dZDP + ATP <=> dZTP + ADP (R12853, EC 2.7.4.6). Catalysed by nucleoside-diphosphate kinase: LPB072_10750.
dGTP => Deoxyguanosine. dGTP + H2O <=> Deoxyguanosine + Triphosphate (R01856, EC 3.1.5.1). Catalysed by dGTPase: LPB072_04715.
GTP => Guanosine 3'-diphosphate 5'-triphosphate. ATP + GTP <=> AMP + Guanosine 3'-diphosphate 5'-triphosphate (R00429, EC 2.7.6.5). Catalysed by GTP pyrophosphokinase: LPB072_10445; GTP diphosphokinase / guanosine-3',5'-bis(diphosphate) 3'-diphosphatase: LPB072_18465.
Guanosine 3'-diphosphate 5'-triphosphate <=> Guanosine 3',5'-bis(diphosphate). Guanosine 3'-diphosphate 5'-triphosphate + H2O <=> Guanosine 3',5'-bis(diphosphate) + Orthophosphate (R03409, EC 3.6.1.11, 3.6.1.40). Catalysed by exopolyphosphatase / guanosine-5'-triphosphate,3'-diphosphate pyrophosphatase: LPB072_12785.
Guanosine 3',5'-bis(diphosphate) <=> GDP. Guanosine 3',5'-bis(diphosphate) + H2O <=> GDP + Diphosphate (R00336, EC 3.1.7.2). Catalysed by GTP diphosphokinase / guanosine-3',5'-bis(diphosphate) 3'-diphosphatase: LPB072_18465.
GTP => 3',5'-Cyclic GMP. GTP <=> 3',5'-Cyclic GMP + Diphosphate (R00434, EC 4.6.1.1). Catalysed by adenylate cyclase: LPB072_11755, LPB072_22460.
IDP <=> ITP. ATP + IDP <=> ADP + ITP (R00722, EC 2.7.4.6). Catalysed by nucleoside-diphosphate kinase: LPB072_10750.
ITP => IMP. ITP + H2O <=> IMP + Diphosphate (R00720, EC 3.6.1.66). Catalysed by XTP/dITP diphosphohydrolase: LPB072_05290.
ADP-ribose => D-Ribose 5-phosphate. ADP-ribose + H2O <=> AMP + D-Ribose 5-phosphate (R01054, EC 3.6.1.13, 3.6.1.-). Catalysed by ADP-ribose diphosphatase: LPB072_17045.
XTP => Xanthosine 5'-phosphate. XTP + H2O <=> Xanthosine 5'-phosphate + Diphosphate (R02720, EC 3.6.1.66). Catalysed by XTP/dITP diphosphohydrolase: LPB072_05290.
dIDP <=> dITP. ATP + dIDP <=> ADP + dITP (R03530, EC 2.7.4.6). Catalysed by nucleoside-diphosphate kinase: LPB072_10750.
dITP => 2'-Deoxyinosine 5'-phosphate. dITP + H2O <=> 2'-Deoxyinosine 5'-phosphate + Diphosphate (R03531, EC 3.6.1.66). Catalysed by XTP/dITP diphosphohydrolase: LPB072_05290.
3'-AMP => Adenosine. 3'-AMP + H2O <=> Adenosine + Orthophosphate (R01562, EC 3.1.3.6). Catalysed by 5'/3'-nucleotidase: LPB072_13930.
Guanosine 3'-phosphate => Guanosine. Guanosine 3'-phosphate + H2O <=> Guanosine + Orthophosphate (R02148, EC 3.1.3.6). Catalysed by 5'/3'-nucleotidase: LPB072_13930.
Sulfate => Adenylyl sulfate. ATP + Sulfate <=> Diphosphate + Adenylyl sulfate (R00529, EC 2.7.7.4). Catalysed by sulfate adenylyltransferase subunit 1: LPB072_10235; sulfate adenylyltransferase subunit 2: LPB072_10240.

Modules complete in this genome:
De novo purine biosynthesis, PRPP + glutamine => IMP (M00048)
Adenine ribonucleotide biosynthesis, IMP => ADP,ATP (M00049)
Guanine ribonucleotide biosynthesis, IMP => GDP,GTP (M00050)
Deoxyribonucleotide biosynthesis, ADP/GDP/CDP/UDP => dATP/dGTP/dCTP/dUTP (M00053)
PRPP biosynthesis, ribose-5P => PRPP (M00005)
Guanine ribonucleotide degradation, GMP => Urate (M00959)
Adenine ribonucleotide degradation, AMP => Urate (M00958)
